Pathway: Fatty acid biosynthesis - Komagataeibacter medellinensis
KEGG pathway gxy00061
Organism: Komagataeibacter medellinensis (Prokaryotes > Bacteria > Alphaproteobacteria > Komagataeibacter)
Genes are placed on KEGG's reference pathway by orthology. The organism may not use every step.
Class: Metabolism > Lipid metabolism

[Fatty acid biosynthesis, elongation (module M00083, complete in this genome)]
(1) Acetyl-[acyl-carrier protein] + Malonyl-[acyl-carrier protein] => Acetoacetyl-[acp]. Acetyl-[acyl-carrier protein] + Malonyl-[acyl-carrier protein] <=> Acetoacetyl-[acp] + CO2 + Acyl-carrier protein (R04355, EC 2.3.1.179). Catalysed by 3-oxoacyl-[acyl-carrier-protein] synthase II: GLX_00420.
(2) Acetoacetyl-[acp] <=> (3R)-3-Hydroxybutanoyl-[acyl-carrier protein]. (3R)-3-Hydroxybutanoyl-[acyl-carrier protein] + NADP+ <=> Acetoacetyl-[acp] + NADPH + H+ (R04533, EC 1.1.1.100). Catalysed by 3-oxoacyl-[acyl-carrier protein] reductase: GLX_00400, GLX_06520.
(3) (3R)-3-Hydroxybutanoyl-[acyl-carrier protein] <=> But-2-enoyl-[acyl-carrier protein]. (3R)-3-Hydroxybutanoyl-[acyl-carrier protein] <=> But-2-enoyl-[acyl-carrier protein] + H2O (R04428, EC 4.2.1.59). Catalysed by 3-hydroxyacyl-[acyl-carrier-protein] dehydratase: GLX_25860.
(4) But-2-enoyl-[acyl-carrier protein] <=> Butyryl-[acp]. Butyryl-[acp] + NAD+ <=> But-2-enoyl-[acyl-carrier protein] + NADH + H+ (R04429, EC 1.3.1.9). Catalysed by enoyl-[acyl-carrier protein] reductase I: GLX_06170; enoyl-[acyl-carrier protein] reductase II: GLX_05750. Alternatively: Butyryl-[acp] + NADP+ <=> But-2-enoyl-[acyl-carrier protein] + NADPH + H+ (R04430, EC 1.3.1.10). Catalysed by enoyl-[acyl-carrier protein] reductase I: GLX_06170.
(5) Butyryl-[acp] + Malonyl-[acyl-carrier protein] => 3-Oxohexanoyl-[acp]. Butyryl-[acp] + Malonyl-[acyl-carrier protein] <=> 3-Oxohexanoyl-[acp] + CO2 + Acyl-carrier protein (R04952, EC 2.3.1.179). Catalysed by 3-oxoacyl-[acyl-carrier-protein] synthase II: GLX_00420.
(6) 3-Oxohexanoyl-[acp] <=> (3R)-3-Hydroxyhexanoyl-[acyl-carrier protein]. (3R)-3-Hydroxyhexanoyl-[acyl-carrier protein] + NADP+ <=> 3-Oxohexanoyl-[acp] + NADPH + H+ (R04953, EC 1.1.1.100). Catalysed by 3-oxoacyl-[acyl-carrier protein] reductase: GLX_00400, GLX_06520.
(7) (3R)-3-Hydroxyhexanoyl-[acyl-carrier protein] <=> trans-Hex-2-enoyl-[acp]. (3R)-3-Hydroxyhexanoyl-[acyl-carrier protein] <=> trans-Hex-2-enoyl-[acp] + H2O (R04954, EC 4.2.1.59). Catalysed by 3-hydroxyacyl-[acyl-carrier-protein] dehydratase: GLX_25860.
(8) trans-Hex-2-enoyl-[acp] <=> Hexanoyl-[acp]. Hexanoyl-[acp] + NAD+ <=> trans-Hex-2-enoyl-[acp] + NADH + H+ (R04955, EC 1.3.1.9). Catalysed by enoyl-[acyl-carrier protein] reductase I: GLX_06170; enoyl-[acyl-carrier protein] reductase II: GLX_05750. Alternatively: Hexanoyl-[acp] + NADP+ <=> trans-Hex-2-enoyl-[acp] + NADPH + H+ (R04956, EC 1.3.1.10). Catalysed by enoyl-[acyl-carrier protein] reductase I: GLX_06170.
(9) Hexanoyl-[acp] + Malonyl-[acyl-carrier protein] => 3-Oxooctanoyl-[acp]. Hexanoyl-[acp] + Malonyl-[acyl-carrier protein] <=> 3-Oxooctanoyl-[acp] + CO2 + Acyl-carrier protein (R04957, EC 2.3.1.179). Catalysed by 3-oxoacyl-[acyl-carrier-protein] synthase II: GLX_00420.
(10) 3-Oxooctanoyl-[acp] <=> (3R)-3-Hydroxyoctanoyl-[acyl-carrier protein]. (3R)-3-Hydroxyoctanoyl-[acyl-carrier protein] + NADP+ <=> 3-Oxooctanoyl-[acp] + NADPH + H+ (R04536, EC 1.1.1.100). Catalysed by 3-oxoacyl-[acyl-carrier protein] reductase: GLX_00400, GLX_06520.
(11) (3R)-3-Hydroxyoctanoyl-[acyl-carrier protein] <=> trans-Oct-2-enoyl-[acp]. (3R)-3-Hydroxyoctanoyl-[acyl-carrier protein] <=> trans-Oct-2-enoyl-[acp] + H2O (R04537, EC 4.2.1.59). Catalysed by 3-hydroxyacyl-[acyl-carrier-protein] dehydratase: GLX_25860.
(12) trans-Oct-2-enoyl-[acp] <=> Octanoyl-[acp]. Octanoyl-[acp] + NAD+ <=> trans-Oct-2-enoyl-[acp] + NADH + H+ (R04958, EC 1.3.1.9). Catalysed by enoyl-[acyl-carrier protein] reductase I: GLX_06170; enoyl-[acyl-carrier protein] reductase II: GLX_05750. Alternatively: Octanoyl-[acp] + NADP+ <=> trans-Oct-2-enoyl-[acp] + NADPH + H+ (R04959, EC 1.3.1.10). Catalysed by enoyl-[acyl-carrier protein] reductase I: GLX_06170.
(13) Octanoyl-[acp] + Malonyl-[acyl-carrier protein] => 3-Oxodecanoyl-[acp]. Octanoyl-[acp] + Malonyl-[acyl-carrier protein] <=> 3-Oxodecanoyl-[acp] + CO2 + Acyl-carrier protein (R04960, EC 2.3.1.179). Catalysed by 3-oxoacyl-[acyl-carrier-protein] synthase II: GLX_00420.
(14) 3-Oxodecanoyl-[acp] <=> (3R)-3-Hydroxydecanoyl-[acyl-carrier protein]. (3R)-3-Hydroxydecanoyl-[acyl-carrier protein] + NADP+ <=> 3-Oxodecanoyl-[acp] + NADPH (R04534, EC 1.1.1.100). Catalysed by 3-oxoacyl-[acyl-carrier protein] reductase: GLX_00400, GLX_06520.
(15) (3R)-3-Hydroxydecanoyl-[acyl-carrier protein] <=> trans-Dec-2-enoyl-[acp]. (3R)-3-Hydroxydecanoyl-[acyl-carrier protein] <=> trans-Dec-2-enoyl-[acp] + H2O (R04535, EC 4.2.1.59). Catalysed by 3-hydroxyacyl-[acyl-carrier-protein] dehydratase: GLX_25860.
(16) trans-Dec-2-enoyl-[acp] <=> Decanoyl-[acp]. Decanoyl-[acp] + NAD+ <=> trans-Dec-2-enoyl-[acp] + NADH + H+ (R04961, EC 1.3.1.9). Catalysed by enoyl-[acyl-carrier protein] reductase I: GLX_06170; enoyl-[acyl-carrier protein] reductase II: GLX_05750. Alternatively: Decanoyl-[acp] + NADP+ <=> trans-Dec-2-enoyl-[acp] + NADPH + H+ (R04962, EC 1.3.1.10). Catalysed by enoyl-[acyl-carrier protein] reductase I: GLX_06170.
(17) Decanoyl-[acp] + Malonyl-[acyl-carrier protein] => 3-Oxododecanoyl-[acp]. Decanoyl-[acp] + Malonyl-[acyl-carrier protein] <=> 3-Oxododecanoyl-[acp] + CO2 + Acyl-carrier protein (R04963, EC 2.3.1.179). Catalysed by 3-oxoacyl-[acyl-carrier-protein] synthase II: GLX_00420.
(18) 3-Oxododecanoyl-[acp] <=> (3R)-3-Hydroxydodecanoyl-[acyl-carrier protein]. (3R)-3-Hydroxydodecanoyl-[acyl-carrier protein] + NADP+ <=> 3-Oxododecanoyl-[acp] + NADPH + H+ (R04964, EC 1.1.1.100). Catalysed by 3-oxoacyl-[acyl-carrier protein] reductase: GLX_00400, GLX_06520.
(19) (3R)-3-Hydroxydodecanoyl-[acyl-carrier protein] <=> trans-Dodec-2-enoyl-[acp]. (3R)-3-Hydroxydodecanoyl-[acyl-carrier protein] <=> trans-Dodec-2-enoyl-[acp] + H2O (R04965, EC 4.2.1.59). Catalysed by 3-hydroxyacyl-[acyl-carrier-protein] dehydratase: GLX_25860.
(20) trans-Dodec-2-enoyl-[acp] <=> Dodecanoyl-[acyl-carrier protein]. Dodecanoyl-[acyl-carrier protein] + NAD+ <=> trans-Dodec-2-enoyl-[acp] + NADH + H+ (R04724, EC 1.3.1.9). Catalysed by enoyl-[acyl-carrier protein] reductase I: GLX_06170; enoyl-[acyl-carrier protein] reductase II: GLX_05750. Alternatively: Dodecanoyl-[acyl-carrier protein] + NADP+ <=> trans-Dodec-2-enoyl-[acp] + NADPH + H+ (R04725, EC 1.3.1.10). Catalysed by enoyl-[acyl-carrier protein] reductase I: GLX_06170.
(21) Dodecanoyl-[acyl-carrier protein] + Malonyl-[acyl-carrier protein] => 3-Oxotetradecanoyl-[acp]. Dodecanoyl-[acyl-carrier protein] + Malonyl-[acyl-carrier protein] <=> 3-Oxotetradecanoyl-[acp] + CO2 + Acyl-carrier protein (R04726, EC 2.3.1.179). Catalysed by 3-oxoacyl-[acyl-carrier-protein] synthase II: GLX_00420.
(22) 3-Oxotetradecanoyl-[acp] <=> (3R)-3-Hydroxytetradecanoyl-[acyl-carrier protein]. (3R)-3-Hydroxytetradecanoyl-[acyl-carrier protein] + NADP+ <=> 3-Oxotetradecanoyl-[acp] + NADPH + H+ (R04566, EC 1.1.1.100). Catalysed by 3-oxoacyl-[acyl-carrier protein] reductase: GLX_00400, GLX_06520.
(23) (3R)-3-Hydroxytetradecanoyl-[acyl-carrier protein] <=> trans-Tetradec-2-enoyl-[acp]. (3R)-3-Hydroxytetradecanoyl-[acyl-carrier protein] <=> trans-Tetradec-2-enoyl-[acp] + H2O (R04568, EC 4.2.1.59). Catalysed by 3-hydroxyacyl-[acyl-carrier-protein] dehydratase: GLX_25860.
(24) trans-Tetradec-2-enoyl-[acp] <=> Tetradecanoyl-[acp]. Tetradecanoyl-[acp] + NAD+ <=> trans-Tetradec-2-enoyl-[acp] + NADH + H+ (R04966, EC 1.3.1.9). Catalysed by enoyl-[acyl-carrier protein] reductase I: GLX_06170; enoyl-[acyl-carrier protein] reductase II: GLX_05750. Alternatively: Tetradecanoyl-[acp] + NADP+ <=> trans-Tetradec-2-enoyl-[acp] + NADPH + H+ (R04967, EC 1.3.1.10). Catalysed by enoyl-[acyl-carrier protein] reductase I: GLX_06170.
(25) Tetradecanoyl-[acp] + Malonyl-[acyl-carrier protein] => 3-Oxohexadecanoyl-[acp]. Tetradecanoyl-[acp] + Malonyl-[acyl-carrier protein] <=> 3-Oxohexadecanoyl-[acp] + CO2 + Acyl-carrier protein (R04968, EC 2.3.1.179). Catalysed by 3-oxoacyl-[acyl-carrier-protein] synthase II: GLX_00420.
(26) 3-Oxohexadecanoyl-[acp] <=> (3R)-3-Hydroxypalmitoyl-[acyl-carrier protein]. (3R)-3-Hydroxypalmitoyl-[acyl-carrier protein] + NADP+ <=> 3-Oxohexadecanoyl-[acp] + NADPH + H+ (R04543, EC 1.1.1.100). Catalysed by 3-oxoacyl-[acyl-carrier protein] reductase: GLX_00400, GLX_06520.
(27) (3R)-3-Hydroxypalmitoyl-[acyl-carrier protein] <=> trans-Hexadec-2-enoyl-[acp]. (3R)-3-Hydroxypalmitoyl-[acyl-carrier protein] <=> trans-Hexadec-2-enoyl-[acp] + H2O (R04544, EC 4.2.1.59). Catalysed by 3-hydroxyacyl-[acyl-carrier-protein] dehydratase: GLX_25860.
(28) trans-Hexadec-2-enoyl-[acp] <=> Hexadecanoyl-[acp]. Hexadecanoyl-[acp] + NAD+ <=> trans-Hexadec-2-enoyl-[acp] + NADH + H+ (R04969, EC 1.3.1.9). Catalysed by enoyl-[acyl-carrier protein] reductase I: GLX_06170; enoyl-[acyl-carrier protein] reductase II: GLX_05750. Alternatively: Hexadecanoyl-[acp] + NADP+ <=> trans-Hexadec-2-enoyl-[acp] + NADPH + H+ (R04970, EC 1.3.1.10). Catalysed by enoyl-[acyl-carrier protein] reductase I: GLX_06170.

[Fatty acid biosynthesis, initiation (module M00082, complete in this genome)]
(1) Acetyl-CoA <=> Malonyl-CoA. ATP + Acetyl-CoA + HCO3- <=> ADP + Orthophosphate + Malonyl-CoA (R00742, EC 6.4.1.2). Catalysed by acetyl-CoA carboxylase, biotin carboxylase subunit: GLX_19250; acetyl-CoA carboxylase carboxyl transferase subunit alpha: GLX_25560; acetyl-CoA carboxylase carboxyl transferase subunit beta: GLX_18340; acetyl-CoA carboxylase biotin carboxyl carrier protein: GLX_19260.
(2) Malonyl-CoA => Malonyl-[acyl-carrier protein]. Malonyl-CoA + Acyl-carrier protein <=> CoA + Malonyl-[acyl-carrier protein] (R01626, EC 2.3.1.39). Catalysed by [acyl-carrier-protein] S-malonyltransferase: GLX_00390.
(3) From the substrate of step 1: Acetyl-CoA => Acetyl-[acyl-carrier protein]. Reaction R01624. No gene is listed for this step.
(4) Acetyl-[acyl-carrier protein] + Malonyl-[acyl-carrier protein] => Acetoacetyl-[acp]. Reaction R04355 (GLX_00420), as in step 1 of module M00083.
* Alternative to steps 3-4: Acetyl-CoA + Malonyl-[acyl-carrier protein] => Acetoacetyl-[acp]. Acetyl-CoA + Malonyl-[acyl-carrier protein] <=> Acetoacetyl-[acp] + CoA + CO2 (R10707, EC 2.3.1.180). Catalysed by 3-oxoacyl-[acyl-carrier-protein] synthase III: GLX_09070.

[Further reactions]
* Acyl-[acyl-carrier protein] + Malonyl-[acyl-carrier protein] => 3-Oxoacyl-[acyl-carrier protein]. Acyl-[acyl-carrier protein] + Malonyl-[acyl-carrier protein] <=> 3-Oxoacyl-[acyl-carrier protein] + CO2 + Acyl-carrier protein (R02768, EC 2.3.1.179). Catalysed by 3-oxoacyl-[acyl-carrier-protein] synthase II: GLX_00420.
* 3-Oxoacyl-[acyl-carrier protein] <=> (3R)-3-Hydroxyacyl-[acyl-carrier protein]. (3R)-3-Hydroxyacyl-[acyl-carrier protein] + NADP+ <=> 3-Oxoacyl-[acyl-carrier protein] + NADPH + H+ (R02767, EC 1.1.1.100). Catalysed by 3-oxoacyl-[acyl-carrier protein] reductase: GLX_00400, GLX_06520.
* (3R)-3-Hydroxyacyl-[acyl-carrier protein] <=> trans-2,3-Dehydroacyl-[acyl-carrier protein]. (3R)-3-Hydroxyacyl-[acyl-carrier protein] <=> trans-2,3-Dehydroacyl-[acyl-carrier protein] + H2O (R10208, EC 4.2.1.59). Catalysed by 3-hydroxyacyl-[acyl-carrier-protein] dehydratase: GLX_25860.
* trans-2,3-Dehydroacyl-[acyl-carrier protein] <=> Acyl-[acyl-carrier protein]. Acyl-[acyl-carrier protein] + NAD+ <=> trans-2,3-Dehydroacyl-[acyl-carrier protein] + NADH + H+ (R01403, EC 1.3.1.9). Catalysed by enoyl-[acyl-carrier protein] reductase I: GLX_06170; enoyl-[acyl-carrier protein] reductase II: GLX_05750.
* trans-2,3-Dehydroacyl-[acyl-carrier protein] <=> Acyl-[acyl-carrier protein]. Acyl-[acyl-carrier protein] + NADP+ <=> trans-2,3-Dehydroacyl-[acyl-carrier protein] + NADPH + H+ (R01404, EC 1.3.1.10). Catalysed by enoyl-[acyl-carrier protein] reductase I: GLX_06170.
* Hexadecanoyl-[acp] + Malonyl-[acyl-carrier protein] => 3-Oxostearoyl-[acp]. Hexadecanoyl-[acp] + Malonyl-[acyl-carrier protein] <=> 3-Oxostearoyl-[acp] + Acyl-carrier protein + CO2 (R07762, EC 2.3.1.179). Catalysed by 3-oxoacyl-[acyl-carrier-protein] synthase II: GLX_00420.
* 3-Oxostearoyl-[acp] <=> (3R)-3-Hydroxyoctadecanoyl-[acyl-carrier protein]. 3-Oxostearoyl-[acp] + NADPH + H+ <=> (3R)-3-Hydroxyoctadecanoyl-[acyl-carrier protein] + NADP+ (R07763, EC 1.1.1.100). Catalysed by 3-oxoacyl-[acyl-carrier protein] reductase: GLX_00400, GLX_06520.
* (3R)-3-Hydroxyoctadecanoyl-[acyl-carrier protein] <=> (2E)-Octadecenoyl-[acp]. (3R)-3-Hydroxyoctadecanoyl-[acyl-carrier protein] <=> (2E)-Octadecenoyl-[acp] + H2O (R07764, EC 2.3.1.-, 4.2.1.-). Catalysed by 3-hydroxyacyl-[acyl-carrier-protein] dehydratase: GLX_25860.
* (2E)-Octadecenoyl-[acp] <=> Octadecanoyl-[acyl-carrier protein]. (2E)-Octadecenoyl-[acp] + NADH + H+ <=> Octadecanoyl-[acyl-carrier protein] + NAD+ (R07765, EC 1.3.1.9). Catalysed by enoyl-[acyl-carrier protein] reductase I: GLX_06170; enoyl-[acyl-carrier protein] reductase II: GLX_05750.

[Other genes on the map]
* GLX_00410: acyl carrier protein [K02078]
* GLX_00550: acyl carrier protein [K02078]

[Modules complete in this genome]
* Fatty acid biosynthesis, initiation (M00082)
* Fatty acid biosynthesis, elongation (M00083)
